DUMP biosynthesis in Halocynthiibacter styelae

Class: Pyrimidine metabolism. Proteins placed by automatic annotation (unreviewed entries).

Sub-pathway: dUMP from dCTP (dUTP route)
Step 2 of 2: dUTP diphosphatase (EC 3.6.1.23). Genes: dut (H1D41_13355, A0A8J7LQQ1)
  dUTP + H2O = dUMP + diphosphate + H(+) [RHEA:10248]
